Hopanoid biosynthesis in Draconibacterium halophilum

Class: Secondary metabolite biosynthesis. Proteins placed by automatic annotation (unreviewed entries).

Other members. Genes: G0Q07_17955 (A0A6C0RIU0)
